EMBL GEMs Arenitalea lutea P7 3 5: Membrane Lipid Metabolism
Organism: Arenitalea lutea P7 3 5
42 reactions and 20 genes.
The model file names no subsystems; reactions are grouped by the subsystem or pathway that their identifiers have in BiGG, VMH, KEGG or MetaCyc, so a group may be only a fragment of its pathway.

1. Acetyl-CoA C-acyltransferase (decanoyl-CoA) (r), EC 2.3.1.9
   3-Oxododecanoyl-CoA + CoA => Acetyl-CoA + Decanoyl-CoA (n-C10:0CoA)  (cytosol)
   Genes: WP_019387077.1

2. Acetyl-CoA C-acetyltransferase, EC 2.3.1.9
   2 Acetyl-CoA <=> Acetoacetyl-CoA + CoA  (cytosol)
   Genes: WP_019387077.1 or WP_019387161.1

3. 3-hydroxyacyl-CoA dehydrogenase (acetoacetyl-CoA), EC 1.1.1.35
   Acetoacetyl-CoA + H+ + NADH <=> (S)-3-Hydroxybutanoyl-CoA + NAD+  (cytosol)
   Genes: WP_019386556.1

4. 3-hydroxyacyl-CoA dehydratase (3-hydroxybutanoyl-CoA), EC 4.2.1.55
   (S)-3-Hydroxybutanoyl-CoA <=> Crotonoyl-CoA + H2O  (cytosol)
   Genes: WP_019388402.1

5. Acyl-CoA dehydrogenase (butanoyl-CoA), EC 1.3.99.3
   Butanoyl-CoA + FAD <=> Crotonoyl-CoA + FADH2  (cytosol)
   Genes: WP_019386202.1 or WP_019388584.1

6. Acetyl-CoA C-acyltransferase (butanoyl-CoA) (r), EC 2.3.1.9
   Acetyl-CoA + Butanoyl-CoA <=> 3-Oxohexanoyl-CoA + CoA  (cytosol)
   Genes: WP_019387077.1

7. 3-hydroxyacyl-CoA dehydrogenase (3-oxohexanoyl-CoA), EC 1.1.1.35
   3-Oxohexanoyl-CoA + H+ + NADH <=> (S)-3-Hydroxyhexanoyl-CoA + NAD+  (cytosol)
   Genes: WP_019386556.1 or WP_019387078.1

8. 3-hydroxyacyl-CoA dehydratase (3-hydroxyhexanoyl-CoA), EC 4.2.1.74
   (S)-3-Hydroxyhexanoyl-CoA <=> H2O + Trans-Hex-2-enoyl-CoA  (cytosol)
   Genes: WP_019388402.1

9. Acyl-CoA dehydrogenase (hexanoyl-CoA), EC 1.3.99.3
   FAD + Hexanoyl-CoA (n-C6:0CoA) <=> FADH2 + Trans-Hex-2-enoyl-CoA  (cytosol)
   Genes: WP_019386202.1 or WP_019388584.1

10. Acetyl-CoA C-acyltransferase (hexanoyl-CoA) (r), EC 2.3.1.9
   Acetyl-CoA + Hexanoyl-CoA (n-C6:0CoA) <=> 3-Oxooctanoyl-CoA + CoA  (cytosol)
   Genes: WP_019387077.1

11. 3-hydroxyacyl-CoA dehydrogenase (3-oxooctanoyl-CoA), EC 1.1.1.35
   3-Oxooctanoyl-CoA + H+ + NADH <=> (S)-3-Hydroxyoctanoyl-CoA + NAD+  (cytosol)
   Genes: WP_019386556.1 or WP_019387078.1

12. 3-hydroxyacyl-CoA dehydratase (3-hydroxyoctanoyl-CoA), EC 4.2.1.74
   (S)-3-Hydroxyoctanoyl-CoA <=> H2O + Trans-Oct-2-enoyl-CoA  (cytosol)
   Genes: WP_019388402.1

13. Acyl-CoA dehydrogenase (octanoyl-CoA), EC 1.3.99.3
   FAD + Octanoyl-CoA (n-C8:0CoA) <=> FADH2 + Trans-Oct-2-enoyl-CoA  (cytosol)
   Genes: WP_019386202.1

14. Acetyl-CoA C-acyltransferase (octanoyl-CoA) (r), EC 2.3.1.9
   Acetyl-CoA + Octanoyl-CoA (n-C8:0CoA) <=> 3-Oxodecanoyl-CoA + CoA  (cytosol)
   Genes: WP_019387077.1

15. 3-hydroxyacyl-CoA dehydrogenase (3-oxodecanoyl-CoA), EC 1.1.1.35
   3-Oxodecanoyl-CoA + H+ + NADH <=> (S)-3-Hydroxydecanoyl-CoA + NAD+  (cytosol)
   Genes: WP_019386556.1 or WP_019387078.1

16. 3-hydroxyacyl-CoA dehydratase (3-hydroxydecanoyl-CoA), EC 4.2.1.74
   (S)-3-Hydroxydecanoyl-CoA <=> Trans-Dec-2-enoyl-CoA + H2O  (cytosol)
   Genes: WP_019388402.1

17. Acyl-CoA dehydrogenase (decanoyl-CoA), EC 1.3.99.3
   Decanoyl-CoA (n-C10:0CoA) + FAD <=> Trans-Dec-2-enoyl-CoA + FADH2  (cytosol)
   Genes: WP_019386202.1

18. Acetyl-CoA C-acyltransferase (dodecanoyl-CoA) (r), EC 2.3.1.9
   Acetyl-CoA + Dodecanoyl-CoA (n-C12:0CoA) <=> 3-Oxotetradecanoyl-CoA + CoA  (cytosol)
   Genes: WP_019387077.1

19. 3-hydroxyacyl-CoA dehydrogenase (3-oxotetradecanoyl-CoA), EC 1.1.1.35
   3-Oxotetradecanoyl-CoA + H+ + NADH <=> (S)-3-Hydroxytetradecanoyl-CoA + NAD+  (cytosol)
   Genes: WP_019386556.1 or WP_019387078.1

20. 3-hydroxyacyl-CoA dehydratase (3-hydroxytetradecanoyl-CoA), EC 4.2.1.74
   (S)-3-Hydroxytetradecanoyl-CoA <=> H2O + Trans-Tetradec-2-enoyl-CoA  (cytosol)
   Genes: WP_019388402.1

21. Acyl-CoA dehydrogenase (tetradecanoyl-CoA), EC 1.3.99.3
   FAD + Tetradecanoyl-CoA (n-C14:0CoA) <=> FADH2 + Trans-Tetradec-2-enoyl-CoA  (cytosol)
   Genes: WP_019386202.1

22. 3-cis-2-trans-enoyl-CoA isomerase, EC 5.3.3.8
   Tetradecenoyl-CoA (n-C14:1CoA) <=> Trans-Tetradec-2-enoyl-CoA  (cytosol)
   Genes: WP_019388402.1

23. Acetyl-CoA C-acyltransferase (tetradecanoyl-CoA) (r), EC 2.3.1.9
   Acetyl-CoA + Tetradecanoyl-CoA (n-C14:0CoA) <=> 3-Oxohexadecanoyl-CoA + CoA  (cytosol)
   Genes: WP_019387077.1

24. 3-hydroxyacyl-CoA dehydrogenase (3-oxohexadecanoyl-CoA), EC 1.1.1.35
   3-Oxohexadecanoyl-CoA + H+ + NADH <=> (S)-3-Hydroxyhexadecanoyl-CoA + NAD+  (cytosol)
   Genes: WP_019386556.1 or WP_019387078.1

25. 3-hydroxyacyl-CoA dehydratase (3-hydroxyhexadecanoyl-CoA), EC 4.2.1.74
   (S)-3-Hydroxyhexadecanoyl-CoA <=> H2O + Trans-Hexadec-2-enoyl-CoA  (cytosol)
   Genes: WP_019388402.1

26. Acyl-CoA dehydrogenase (hexadecanoyl-CoA), EC 1.3.99.3
   FAD + Palmitoyl-CoA (n-C16:0CoA) <=> FADH2 + Trans-Hexadec-2-enoyl-CoA  (cytosol)
   Genes: WP_019386202.1

27. 3-cis-2-trans-enoyl-CoA isomerase, EC 5.3.3.8
   Hexadecenoyl-CoA (n-C16:1CoA) <=> Trans-Hexadec-2-enoyl-CoA  (cytosol)
   Genes: WP_019388402.1

28. Acetyl-CoA acyltransferase (hexadecanoyl-CoA), (r)
   3-Oxooctadecanoyl-CoA + CoA <=> Acetyl-CoA + Palmitoyl-CoA (n-C16:0CoA)  (cytosol)

29. Acetyl-CoA carboxylase, EC 6.4.1.2
   Acetyl-CoA + ATP + Bicarbonate => ADP + H+ + Malonyl-CoA + Phosphate  (cytosol)
   Genes: (WP_019387215.1 and WP_019387217.1) or (WP_019386902.1 and WP_019386903.1 and WP_019387901.1 and WP_019388174.1)

30. Malonyl-CoA-ACP transacylase, EC 2.3.1.86
   Acyl carrier protein + Malonyl-CoA <=> CoA + Malonyl-[acyl-carrier protein]  (cytosol)
   Genes: WP_019387692.1

31. Beta-ketoacyl-ACP synthase, EC 2.3.1.86
   Acetyl-ACP + H+ + Malonyl-[acyl-carrier protein] => Acyl carrier protein + Acetoacetyl-ACP + CO2  (cytosol)
   Genes: WP_019386858.1 or WP_019386904.1 or (WP_019386858.1 and WP_019386904.1)

32. Acetyl-CoA ACP transacylase, EC 2.3.1.86
   Acyl carrier protein + Acetyl-CoA <=> Acetyl-ACP + CoA  (cytosol)
   Genes: WP_019386858.1 or WP_019386904.1 or WP_026010026.1 or (WP_007647141.1 and WP_026010026.1)

33. Beta-ketoacyl-ACP synthase (2), EC 2.3.1.180
   Acetyl-CoA + H+ + Malonyl-[acyl-carrier protein] => Acetoacetyl-ACP + CO2 + CoA  (cytosol)
   Genes: WP_019386858.1 or WP_019386904.1 or WP_026010026.1 or (WP_019386858.1 and WP_019386904.1)

34. 3-hydroxy-myristoyl-ACP synthesis
   Dodecanoyl-ACP (n-C12:0ACP) + 2 H+ + Malonyl-[acyl-carrier protein] + NADPH => (R)-3-Hydroxytetradecanoyl-[acyl-carrier protein] + Acyl carrier protein + CO2 + NADP+  (cytosol)
   Genes: (WP_019386858.1 and WP_019388626.1) or (WP_019386674.1 and WP_019386858.1 and WP_019386904.1) or (WP_019386858.1 and WP_019386904.1 and WP_019388626.1)

35. Malonyl-ACP decarboxylase, EC 4.1.1.87
   H+ + Malonyl-[acyl-carrier protein] => Acetyl-ACP + CO2  (cytosol)
   Genes: WP_019386858.1 or WP_019386904.1

36. Acyl-CoA dehydrogenase (dodecanoyl-CoA), EC 1.3.99.3
   Dodecanoyl-CoA (n-C12:0CoA) + FAD => Trans-Dodec-2-enoyl-CoA + FADH2  (cytosol)
   Genes: WP_019386202.1

37. 3-hydroxyacyl-CoA dehydratase (3-hydroxydodecanoyl-CoA), EC 4.2.1.74
   (S)-3-Hydroxydodecanoyl-CoA <=> Trans-Dodec-2-enoyl-CoA + H2O  (cytosol)
   Genes: WP_019388402.1

38. Acyl-CoA dehydrogenase (octadecanoyl-CoA)
   FAD + Stearoyl-CoA (n-C18:0CoA) <=> FADH2 + Trans-Octadec-2-enoyl-CoA  (cytosol)
   Genes: WP_019386202.1

39. 3-cis-2-trans-enoyl-CoA isomerase, EC 5.3.3.8
   Octadecenoyl-CoA (n-C18:1CoA) <=> Trans-Octadec-2-enoyl-CoA  (cytosol)
   Genes: WP_019388402.1

40. 3-hydroxyacyl-CoA dehydratase (3-hydroxyoctadecanoyl-CoA), EC 4.2.1.134
   (S)-3-Hydroxyoctadecanoyl-CoA <=> H2O + Trans-Octadec-2-enoyl-CoA  (cytosol)
   Genes: WP_019388402.1

41. 3-hydroxyacyl-CoA dehydrogenase (3-oxododecanoyl-CoA), EC 1.1.1.35
   3-Oxododecanoyl-CoA + H+ + NADH <=> (S)-3-Hydroxydodecanoyl-CoA + NAD+  (cytosol)
   Genes: WP_019386556.1 or WP_019387078.1

42. 3-hydroxyacyl-CoA dehydrogenase (3-oxooctadecanoyl-CoA), peroxisomal, EC 1.1.1.35
   3-Oxooctadecanoyl-CoA + H+ + NADH <=> (S)-3-Hydroxyoctadecanoyl-CoA + NAD+  (cytosol)
   Genes: WP_019386556.1

Genes: WP_019387077.1, WP_019387161.1, WP_019387215.1, WP_019387217.1, WP_019386902.1, WP_019386903.1, WP_019387901.1, WP_019388174.1, WP_019386202.1, WP_019388584.1, WP_019386858.1, WP_019386904.1, WP_026010026.1, WP_007647141.1, WP_019388402.1, WP_019386556.1, WP_019387078.1, WP_019388626.1, WP_019386674.1, WP_019387692.1